A KEGG organism pathway
Organism: Nitrososphaera viennensis (Prokaryotes > Archaea > Nitrososphaerota > Nitrososphaera)
Projected from a reference pathway through KEGG orthologs, so not all of it need apply to this organism.

[Reactions]
D-Ribose 5-phosphate + D-Glyceraldehyde 3-phosphate + L-Glutamine => Pyridoxal phosphate. D-Ribose 5-phosphate + D-Glyceraldehyde 3-phosphate + L-Glutamine <=> Pyridoxal phosphate + L-Glutamate + 3 H2O + Orthophosphate (R10089, EC 4.3.3.6). Catalysed by pyridoxal 5'-phosphate synthase pdxS subunit: pdxS (NVIE_029430); pyridoxal 5'-phosphate synthase pdxT subunit: pdxT (NVIE_029420).
O-Phospho-4-hydroxy-L-threonine => 4-Hydroxy-L-threonine. O-Phospho-4-hydroxy-L-threonine + H2O <=> 4-Hydroxy-L-threonine + Orthophosphate (R05086, EC 4.2.3.1). Catalysed by threonine synthase: thrC1 (NVIE_004780), thrC2 (NVIE_020570).

The pathway described above: Vitamin B6 metabolism - Nitrososphaera viennensis
KEGG pathway nvn00750
Class: Metabolism > Metabolism of cofactors and vitamins

[Modules complete in this genome]
Pyridoxal phosphate biosynthesis, R5P + glyceraldehyde-3P + glutamine => pyridoxal-P (M00916)
